Organism: Capsicum annuum
Source: MapMan bin assignment (PLAZA 5.0)

Genes assigned to this bin (4):
CAN.G1463.11, CAN.G226.28, CAN.G426.8, CAN.G689.2

MapMan bin: Phytohormone action > brassinosteroid > perception and signal transduction > protein phosphatase (BSU/BSL)
Identifier: 11.3.2.2
Parent bin: Phytohormone action > brassinosteroid > perception and signal transduction
